Organism: Hirschia baltica ATCC 49814. Proteins placed by automatic annotation (unreviewed entries).

Sub-pathway: iminoaspartate from L-aspartate (oxidase route)
Step 1 of 1: L-aspartate oxidase (EC 1.4.3.16). Genes: Hbal_1132 (C6XRJ2)
  L-aspartate + O2 = iminosuccinate + H2O2 [RHEA:25876]

Sub-pathway: quinolinate from iminoaspartate
Step 1 of 1: quinolinate synthase (EC 2.5.1.72). Genes: nadA (Hbal_1134, C6XRJ4)
  iminosuccinate + dihydroxyacetone phosphate = quinolinate + phosphate + 2 H2O + H(+) [RHEA:25888]

Sub-pathway: nicotinate D-ribonucleotide from quinolinate
Step 1 of 1: nicotinate-nucleotide diphosphorylase (carboxylating) (EC 2.4.2.19). Genes: Hbal_1131 (C6XRJ1)
  nicotinate beta-D-ribonucleotide + CO2 + diphosphate = quinolinate + 5-phospho-alpha-D-ribose 1-diphosphate + 2 H(+) [RHEA:12733]

Sub-pathway: deamido-NAD(+) from nicotinate D-ribonucleotide
Step 1 of 1: nicotinate-nucleotide adenylyltransferase (EC 2.7.7.18). Genes: nadD (Hbal_0163, C6XL36)
  nicotinate beta-D-ribonucleotide + ATP + H(+) = deamido-NAD(+) + diphosphate [RHEA:22860]

Sub-pathway: NAD(+) from deamido-NAD(+) (L-Gln route)
Step 1 of 1: NAD(+) synthase (glutamine-hydrolyzing) (EC 6.3.5.1). Genes: nadE (Hbal_1841, C6XK82)
  deamido-NAD(+) + L-glutamine + ATP + H2O = L-glutamate + AMP + diphosphate + NAD(+) + H(+) [RHEA:24384]

Pathway: NAD(+) biosynthesis (cofactor biosynthesis) in Hirschia baltica ATCC 49814.
